# Ascorbate and aldarate metabolism - Frankliniella occidentalis (western flower thrips)
KEGG pathway foc00053
Organism: Frankliniella occidentalis (western flower thrips) (Eukaryotes > Animals > Insects > other Insecta)
Genes are placed on KEGG's reference pathway by orthology. The organism may not use every step.
Class: Metabolism > Carbohydrate metabolism

Ascorbate biosynthesis, animals, glucose-1P => ascorbate (module M00129, partly present):
1) D-Glucose 1-phosphate => UDP-glucose. Reaction R00289. No gene is listed for this step.
2) UDP-glucose => UDP-glucuronate. UDP-glucose + H2O + 2 NAD+ <=> UDP-glucuronate + 2 NADH + 2 H+ (R00286, EC 1.1.1.22). Catalysed by UDPglucose 6-dehydrogenase: sgl (113203069).
3) UDP-glucuronate <=> beta-D-Glucuronoside. UDP-glucuronate + ROH <=> UDP + beta-D-Glucuronoside (R01383, EC 2.4.1.17). Catalysed by glucuronosyltransferase: 113204515, 113216677.
4) beta-D-Glucuronoside => D-Glucuronate. H2O + beta-D-Glucuronoside <=> D-Glucuronate + Alcohol (R01478, EC 3.2.1.31). Catalysed by beta-glucuronidase: 113206663, 113210991.
5) D-Glucuronate <=> L-Gulonate. L-Gulonate + NADP+ <=> D-Glucuronate + NADPH + H+ (R01481, EC 1.1.1.2). Catalysed by alcohol dehydrogenase (NADP+): 113204530, 113204531, 113204541, 113205171, 113207179, 113208349, 113218238.
6) L-Gulonate <=> L-Gulono-1,4-lactone. L-Gulono-1,4-lactone + H2O <=> L-Gulonate (R02933, EC 3.1.1.17). Catalysed by gluconolactonase: 113207098, 113208457, 113210704.
7) L-Gulono-1,4-lactone => Ascorbate. Reaction R03184 then R00647 or R10053. No gene is listed for this step.

Further reactions:
  UDP-glucuronate => D-Glucuronate. UDP-glucuronate + H2O <=> UDP + D-Glucuronate (R08615, EC 2.4.1.17). Catalysed by glucuronosyltransferase: 113204515, 113216677.
  D-Glucuronolactone <=> D-Glucarate. D-Glucuronolactone + NAD+ + 2 H2O <=> D-Glucarate + NADH + H+ (R02957, EC 1.2.1.3). Catalysed by aldehyde dehydrogenase (NAD+): Aldh (113202362), 113206847, 113218250; aldehyde dehydrogenase family 7 member A1: Aldh7A1 (113204404).
  2,5-Dioxopentanoate <=> 2-Oxoglutarate. 2,5-Dioxopentanoate + NADP+ + H2O <=> 2-Oxoglutarate + NADPH + H+ (R00264, EC 1.2.1.3). Catalysed by aldehyde dehydrogenase (NAD+): Aldh, 113206847, 113218250.
